16S rRNA modification in Mucispirillum schaedleri ASF457

Genome GCF_000487995.2 (Deferribacterota); 11 of 16 orthologous groups present.

- RsmA, 16S rRNA A1518 and A1519 N6-dimethyltransferase RsmA/KsgA/DIM1 (COG0030; EC 2.1.1.182): N508_RS01540 (WP_023276323.1, 272 aa)
  adenosine(1518)/adenosine(1519) in 16S rRNA + 4 S-adenosyl-L-methionine = N(6)-dimethyladenosine(1518)/N(6)-dimethyladenosine(1519) in 16S rRNA + 4 S-adenosyl-L-homocysteine + 4 H(+)
- RsmB, 16S rRNA C967 or C1407 C5-methylase, RsmB/RsmF family (COG0144; EC 2.1.1.176): N508_RS07825 (WP_023275867.1, 452 aa)
  cytidine(967) in 16S rRNA + S-adenosyl-L-methionine = 5-methylcytidine(967) in 16S rRNA + S-adenosyl-L-homocysteine + H(+)
- RsmD, 16S rRNA G966 N2-methylase RsmD (COG0742; EC 2.1.1.171): N508_RS04185 (WP_040636513.1, 177 aa)
  guanosine(966) in 16S rRNA + S-adenosyl-L-methionine = N(2)-methylguanosine(966) in 16S rRNA + S-adenosyl-L-homocysteine + H(+)
- RsmE, 16S rRNA U1498 N3-methylase RsmE (COG1385; EC 2.1.1.193): N508_RS01970 (WP_023276405.1, 231 aa)
  uridine(1498) in 16S rRNA + S-adenosyl-L-methionine = N(3)-methyluridine(1498) in 16S rRNA + S-adenosyl-L-homocysteine + H(+)
- RsmG, 16S rRNA G527 N7-methylase RsmG (COG0357; EC 2.1.1.170): N508_RS06605 (WP_023275615.1, 195 aa)
  guanosine(527) in 16S rRNA + S-adenosyl-L-methionine = N(7)-methylguanosine(527) in 16S rRNA + S-adenosyl-L-homocysteine
- RmsH, 16S rRNA C1402 N4-methylase RsmH (COG0275; EC 2.1.1.199): N508_RS10235 (WP_023276601.1, 307 aa)
  cytidine(1402) in 16S rRNA + S-adenosyl-L-methionine = N(4)-methylcytidine(1402) in 16S rRNA + S-adenosyl-L-homocysteine + H(+)
- RsmI, 16S rRNA C1402 (ribose-2'-O) methylase RsmI (COG0313; EC 2.1.1.198): N508_RS02320 (WP_023276475.1, 271 aa), N508_RS05330 (WP_023275371.1, 220 aa)
  cytidine(1402) in 16S rRNA + S-adenosyl-L-methionine = 2'-O-methylcytidine(1402) in 16S rRNA + S-adenosyl-L-homocysteine + H(+)
- RimM, 16S rRNA maturation factor RimM (COG0806): N508_RS09705 (WP_023276880.1, 171 aa)
- RsuA, 16S rRNA U516 or 23S rRNA U2605 pseudouridylate synthase RsuA (COG1187; EC 5.4.99.19): N508_RS01425 (WP_023276300.1, 242 aa)
  uridine(516) in 16S rRNA = pseudouridine(516) in 16S rRNA
- YbeY, 16S rRNA maturation RNase YbeY (COG0319): N508_RS00705 (WP_023276161.1, 144 aa)
- RlmE, 16S rRNA U1369 methylase RlmE/FtsJ (COG0293): N508_RS08870 (WP_023276064.1, 197 aa)
Not found in this genome: RsmC (COG2813), IMP4 (COG2136), Nop10 (COG2260), Tsr3 (COG2042), GAR1 (COG3277)
